# 470177 targets

Organism: Arabidopsis lyrata
Source: PlantRegMap
Method: promoter scan with the factor's binding motif, no further support

Genes with the motif in their promoter (207):
312582, 316768, 319187, 322553, 323850, 324745, 326334, 326746, 328029, 330428, 333130, 333274, 336484, 337008, 338342, 344803, 344851, 346360, 346366, 351968, 354748, 470124, 470513, 470714, 470745,
470768, 471289, 471669, 472066, 472406, 472711, 472714, 473178, 473889, 474606, 474716, 475423, 476009, 476236, 476433, 476539, 476999, 477013, 477433, 477491, 477504, 477839, 478240, 478272, 478421,
478613, 478733, 478996, 479158, 479289, 479358, 479421, 479510, 479543, 479607, 480003, 481852, 482462, 482470, 482864, 482959, 483098, 483226, 483934, 484493, 484511, 484849, 484938, 485135, 485749,
486603, 486708, 487074, 487274, 487347, 487465, 487948, 488074, 488422, 488437, 489059, 489576, 489873, 490036, 490145, 491006, 491310, 491807, 491827, 491894, 492001, 492011, 492935, 493155, 493487,
494475, 494567, 495077, 495619, 495706, 496200, 496763, 497212, 887824, 887896, 887974, 891448, 891813, 893401, 894414, 894461, 894711, 895457, 897351, 899503, 900583, 900594, 902586, 905320, 906220,
907319, 907958, 908084, 909403, 910175, 913002, 913087, 913198, 914645, 915427, 915669, 916823, 917381, 917794, 918513, 918991, 919150, 920960, 921335, 922235, 922345, 922564, 923116, 924343, 924476,
924687, 924804, 924852, 925390, 925625, 925672, 925911, 926120, 926502, 926777, 927173, 928368, 928910, 929946, 930544, 930828, 931277, 932631, 935463, 935464, 936085, 936944, 937190, 937812, 938486,
939860, 939890, 940115, 941057, 941402, 942312, 942371, 942608, 942699, 942702, 942729, 943621, 943622, 943943, 944003, 944034, 944190, 945400, 945598, 947035, 947454, 948566, 948802, 948892, 948901,
949314, 949548, 949563, 949754, 950744, 951498, 951932
